Organism: Halopiger aswanensis. Proteins placed by automatic annotation (unreviewed entries).

Sub-pathway: cob(II)yrinate a,c-diamide from sirohydrochlorin (anaerobic route)
Step 10 of 10: cobyrinate a,c-diamide synthase (glutamine-hydrolyzing) (EC 6.3.5.11). Genes: cbiA (ATJ93_0600, A0A419WQ30)
  cob(II)yrinate + 2 L-glutamine + 2 ATP + 2 H2O = cob(II)yrinate a,c diamide + 2 L-glutamate + 2 ADP + 2 phosphate + 2 H(+) [RHEA:26289]

Sub-pathway: adenosylcobalamin from cob(II)yrinate a,c-diamide
Step 7 of 7: adenosylcobinamide-GDP ribazoletransferase (EC 2.7.8.26). Genes: cobS (ATJ93_1179, A0A3R7DFS8)
  alpha-ribazole + adenosylcob(III)inamide-GDP = adenosylcob(III)alamin + GMP + H(+) [RHEA:16049]
  alpha-ribazole 5'-phosphate + adenosylcob(III)inamide-GDP = adenosylcob(III)alamin 5'-phosphate + GMP + H(+) [RHEA:23560]

Not placed at a step:
Member: threonine-phosphate decarboxylase (EC 4.1.1.81). Genes: ATJ93_1182 (A0A3R7EHW4)
  O-phospho-L-threonine + H(+) = (R)-1-aminopropan-2-yl phosphate + CO2 [RHEA:11492]
Other members. Genes: ATJ93_0606 (A0A3R7HZH9), cobQ (ATJ93_0214, A0A419WP09), ATJ93_0456 (A0A419WPR2), ATJ93_0455 (A0A419WPS6), ATJ93_0605 (A0A419WQ84), cobD (ATJ93_1178, A0A419WRR0)

Pathway: adenosylcobalamin biosynthesis (cofactor biosynthesis) in Halopiger aswanensis.
